# Methane metabolism - Halioxenophilus aromaticivorans
KEGG pathway haro00680
Organism: Halioxenophilus aromaticivorans (Prokaryotes > Bacteria > other Gammaproteobacteria > Halioxenophilus)
Projected from a reference pathway through KEGG orthologs, so not all of it need apply to this organism.
Only part of this genome's gene assignments is listed here.
Class: Metabolism > Energy metabolism

[Serine biosynthesis, glycerate-3P => serine (module M00020, complete in this genome)]
(1) 3-Phospho-D-glycerate => 3-Phosphonooxypyruvate. 3-Phospho-D-glycerate + NAD+ <=> 3-Phosphonooxypyruvate + NADH + H+ (R01513, EC 1.1.1.95). Catalysed by D-3-phosphoglycerate dehydrogenase / 2-oxoglutarate reductase: serA (R50071_46880).
(2) 3-Phosphonooxypyruvate => O-Phospho-L-serine. O-Phospho-L-serine + 2-Oxoglutarate <=> 3-Phosphonooxypyruvate + L-Glutamate (R04173, EC 2.6.1.52). Catalysed by phosphoserine aminotransferase: R50071_26450.
(3) O-Phospho-L-serine => L-Serine. O-Phospho-L-serine + H2O <=> L-Serine + Orthophosphate (R00582, EC 3.1.3.3). Catalysed by phosphoserine phosphatase: serB (R50071_10770).

[F420 biosynthesis, archaea (module M00378, partly present)]
(1) 5-Amino-6-(1-D-ribitylamino)uracil => 5-Amino-5-(4-hydroxybenzyl)-6-(D-ribitylimino)-5,6-dihydrouracil. Reaction R12161.
(2) 5-Amino-5-(4-hydroxybenzyl)-6-(D-ribitylimino)-5,6-dihydrouracil => 7,8-Didemethyl-8-hydroxy-5-deazariboflavin. Reaction R12162.
(3) New starting compound: (2S)-2-Phospholactate => (2S)-Lactyl-2-diphospho-5'-guanosine. (2S)-2-Phospholactate + GTP <=> (2S)-Lactyl-2-diphospho-5'-guanosine + Diphosphate (R09397, EC 2.7.7.68). Catalysed by 2-phospho-L-lactate/phosphoenolpyruvate guanylyltransferase: cofC (R50071_29810).
(4) (2S)-Lactyl-2-diphospho-5'-guanosine + 7,8-Didemethyl-8-hydroxy-5-deazariboflavin => Coenzyme F420-0. 7,8-Didemethyl-8-hydroxy-5-deazariboflavin + (2S)-Lactyl-2-diphospho-5'-guanosine <=> Coenzyme F420-0 + GMP (R09398, EC 2.7.8.28). Catalysed by LPPG:FO 2-phospho-L-lactate transferase: cofD (R50071_28470).
(5) Coenzyme F420-0 => Coenzyme F420-1. Coenzyme F420-0 + GTP + L-Glutamate <=> Coenzyme F420-1 + GDP + Orthophosphate (R09399, EC 6.3.2.31). Catalysed by coenzyme F420-0:L-glutamate ligase / coenzyme F420-1:gamma-L-glutamate ligase: cofE (R50071_29830).
(6) Coenzyme F420-1 => Coenzyme F420. Coenzyme F420-1 + GTP + L-Glutamate <=> Coenzyme F420 + GDP + Orthophosphate (R09400, EC 6.3.2.34). Catalysed by coenzyme F420-0:L-glutamate ligase / coenzyme F420-1:gamma-L-glutamate ligase: cofE.

[Further reactions]
- 2-Phospho-D-glycerate <=> Phosphoenolpyruvate. 2-Phospho-D-glycerate <=> Phosphoenolpyruvate + H2O (R00658, EC 4.2.1.11). Catalysed by enolase 1/2/3: eno (R50071_31730).
- Phosphoenolpyruvate => Oxaloacetate. Orthophosphate + Oxaloacetate <=> H2O + Phosphoenolpyruvate + CO2 (R00345, EC 4.1.1.31). Catalysed by phosphoenolpyruvate carboxylase: ppc (R50071_20990).
- Acetyl phosphate <=> Acetyl-CoA. Acetyl-CoA + Orthophosphate <=> CoA + Acetyl phosphate (R00230, EC 2.3.1.8). Catalysed by phosphate acetyltransferase: R50071_45400.
- D-Fructose 1,6-bisphosphate => D-Fructose 6-phosphate. D-Fructose 1,6-bisphosphate + H2O <=> D-Fructose 6-phosphate + Orthophosphate (R00762, EC 3.1.3.11). Catalysed by fructose-1,6-bisphosphatase I: R50071_06320.
- 2-Phospho-D-glycerate <=> 3-Phospho-D-glycerate (R01518, EC 5.4.2.11). Catalysed by 2,3-bisphosphoglycerate-dependent phosphoglycerate mutase: gpmA (R50071_06720).
- Phosphoenolpyruvate => Enolpyruvoyl-2-diphospho-5'-guanosine. Phosphoenolpyruvate + GTP <=> Enolpyruvoyl-2-diphospho-5'-guanosine + Diphosphate (R12646, EC 2.7.7.105). Catalysed by 2-phospho-L-lactate/phosphoenolpyruvate guanylyltransferase: cofC.
- Enolpyruvoyl-2-diphospho-5'-guanosine + 7,8-Didemethyl-8-hydroxy-5-deazariboflavin => Dehydro coenzyme F420-0. Enolpyruvoyl-2-diphospho-5'-guanosine + 7,8-Didemethyl-8-hydroxy-5-deazariboflavin <=> GMP + Dehydro coenzyme F420-0 (R12648, EC 2.7.8.28). Catalysed by LPPG:FO 2-phospho-L-lactate transferase: cofD.
- Pyruvate => Phosphoenolpyruvate. ATP + Pyruvate + H2O <=> AMP + Phosphoenolpyruvate + Orthophosphate (R00199, EC 2.7.9.2). Catalysed by pyruvate, water dikinase: ppsA (R50071_16450).
- S-(Hydroxymethyl)glutathione => S-Formylglutathione. S-(Hydroxymethyl)glutathione + NAD+ <=> S-Formylglutathione + NADH + H+ (R06983, EC 1.1.1.284). Catalysed by S-(hydroxymethyl)glutathione dehydrogenase / alcohol dehydrogenase: R50071_16910.
- S-Formylglutathione => Formate. S-Formylglutathione + H2O <=> Formate + Glutathione (R00527, EC 3.1.2.12). Catalysed by S-formylglutathione hydrolase: fghA (R50071_16920).

[Modules complete in this genome]
- Serine biosynthesis, glycerate-3P => serine (M00020)
